Cell wall organisation > cutin and suberin > biosynthesis regulation > regulatory protein (CFL)
Lotus japonicus, MapMan bin assignment (PLAZA 5.0)

Identifier: 21.9.3.2
Parent bin: Cell wall organisation > cutin and suberin > biosynthesis regulation

Genes assigned to this bin (1):
- Lj1g0012774
